Pathway: Spinocerebellar ataxia - Bos mutus (wild yak)
KEGG pathway bom05017
Organism: Bos mutus (wild yak) (Eukaryotes > Animals > Mammals > Artiodactyla)
Projected from a reference pathway through KEGG orthologs, so not all of it need apply to this organism.
Class: Human Diseases > Neurodegenerative disease

## Interactions and regulation (reference wiring, genes placed by orthology)
  Key: -> activation, -| inhibition, => induced expression, =| repressed expression, --- binding, -+- dissociation, ..> indirect effect, -/- lost interaction, ... state change.
  L-Glutamate -> GRM1; GRIA1/GRIA2/GRIA3
  GRM1 -> GNAQ
  GNAQ -> PLCB4 group (PLCB4, PLCB1, PLCB3, PLCB2)
  PLCB4 group -> Diacylglycerol; D-myo-Inositol 1,4,5-trisphosphate
  D-myo-Inositol 1,4,5-trisphosphate -> ITPR1/ITPR2/ITPR3
  Diacylglycerol -> PRKCA/PRKCB/PRKCG
  PRKCA/PRKCB/PRKCG -/- TRPC3
  Calcium cation -> RYR1
  ATXN2L group (ATXN2L, ATXN2, ATXN3, 102266912 [ATXN3], 102287274 [ATXN3]) -> ITPR1/ITPR2/ITPR3
  PDYN -> GRIN1 group (GRIN1, GRIN2A, GRIN2B, GRIN2C, GRIN2D, GRIN3A, GRIN3B)
  OMA1 -> OPA1
  PRKCA/PRKCB/PRKCG -| TRPC3
  SPTBN2 -| GRM1
  ATXN3/102266912 [ATXN3]/102287274 [ATXN3] -| the complex of PSMA6 group (PSMA6, PSMA2, PSMA4, PSMA8, PSMA7, PSMA5, PSMA1, PSMA3, PSMB6, PSMB7, PSMB3, PSMB2, PSMB5, PSMB1, PSMB4) + PSMC2 group (PSMC2, PSMC1, PSMC4, PSMC6, PSMC3, PSMC5, PSMD2, PSMD1, PSMD3, PSMD9, PSMD12, PSMD11, PSMD6, PSMD7, PSMD13, PSMD4, PSMD14, PSMD8, ADRM1, SEM1) (indirect effect)
  the complex of ERN1 + TRAF2 -> MAP3K5
  MAP3K5 -> MAPK9/MAPK10/MAPK8
  ATXN1/ATXN1L -| KAT5
  the complex of KAT5 + RORA -/- ITPR1; ATP2A1/ATP2A2/ATP2A3; TRPC3; SLC1A6; GRM1
  AMBRA1 -> BECN2/BECN1 (phosphorylation)
  ATXN3/102266912 [ATXN3]/102287274 [ATXN3] -/- BECN2/BECN1
  PUM2/PUM1 -/- ATXN1/ATXN1L
  MTOR -| ULK1/ULK2 (phosphorylation)
  PIK3C3 -> 1-Phosphatidyl-1D-myo-inositol 3-phosphate
  1-Phosphatidyl-1D-myo-inositol 3-phosphate -> WIPI1/WIPI2
  ATG2A/ATG2B --- WIPI1/WIPI2
  TBPL1 group (TBPL1, TBPL2, TBP, 102270403 [TBP]) -/- XBP1; MYOD1
  TBPL1 group -| RBPJ/RBPJL; SP1; GTF2B; NFYA
  RELN -> VLDLR
  VLDLR --- DAB1
  DAB1 -> PIK3CD group (PIK3CD, PIK3CA, PIK3CB, PIK3R1, PIK3R3, PIK3R2)
  PIK3CD group -> AKT3/AKT2/AKT1

## Genes
  PIK3C3 (102282920): phosphatidylinositol 3-kinase catalytic subunit type 3 [K00914; EC 2.7.1.137]
  PIK3CD (102274461): phosphatidylinositol 4,5-bisphosphate 3-kinase catalytic subunit delta isoform isoform X1 [K00922; EC 2.7.1.153]
  PIK3CA (102274553): phosphatidylinositol 4,5-bisphosphate 3-kinase catalytic subunit alpha isoform [K00922; EC 2.7.1.153]
  PIK3CB (102277548): phosphatidylinositol 4,5-bisphosphate 3-kinase catalytic subunit beta isoform [K00922; EC 2.7.1.153]
  PIK3R1 (102266922): phosphatidylinositol 3-kinase regulatory subunit alpha isoform X1 [K02649]
  PIK3R3 (102280296): phosphatidylinositol 3-kinase regulatory subunit gamma isoform X1 [K02649]
  PIK3R2 (102286868): phosphatidylinositol 3-kinase regulatory subunit beta [K02649]
  PRKCA (102278724): protein kinase C alpha type isoform X1 [K02677; EC 2.7.11.13]
  PSMA1 (102282779): proteasome subunit alpha type-1 [K02725; EC 3.4.25.1]
  PSMA2 (102280502): proteasome subunit alpha type-2 [K02726; EC 3.4.25.1]
  PSMA3 (102278344): proteasome subunit alpha type-3 isoform X2 [K02727; EC 3.4.25.1]
  PSMA4 (102281751): proteasome subunit alpha type-4 [K02728; EC 3.4.25.1]
  PSMA5 (102286734): proteasome subunit alpha type-5 [K02729; EC 3.4.25.1]
  PSMA6 (102268867): proteasome subunit alpha type-6 [K02730; EC 3.4.25.1]
  PSMA8 (102267252): proteasome subunit alpha-type 8 isoform X2 [K02731; EC 3.4.25.1]
  PSMA7 (102267294): proteasome subunit alpha type-7 [K02731; EC 3.4.25.1]
  PSMB1 (102283073): proteasome subunit beta type-1 [K02732; EC 3.4.25.1]
  PSMB2 (102273312): proteasome subunit beta type-2 [K02734; EC 3.4.25.1]
  PSMB3 (102285347): proteasome subunit beta type-3 [K02735; EC 3.4.25.1]
  PSMB4 (102273322): LOW QUALITY PROTEIN: proteasome subunit beta type-4 [K02736; EC 3.4.25.1]
  PSMB5 (102277881): proteasome subunit beta type-5 [K02737; EC 3.4.25.1]
  PSMB6 (102288037): proteasome subunit beta type-6 isoform X1 [K02738; EC 3.4.25.1]
  PSMB7 (102287415): proteasome subunit beta type-7 [K02739; EC 3.4.25.1]
  PSMD2 (102278209): 26S proteasome non-ATPase regulatory subunit 2 [K03028]
  PSMD4 (102270676): 26S proteasome non-ATPase regulatory subunit 4 isoform X2 [K03029]
  PSMD14 (102287909): 26S proteasome non-ATPase regulatory subunit 14 isoform X1 [K03030]
  PSMD8 (102265951): 26S proteasome non-ATPase regulatory subunit 8 [K03031]
  PSMD1 (102271943): 26S proteasome non-ATPase regulatory subunit 1 [K03032]
  PSMD3 (102271911): 26S proteasome non-ATPase regulatory subunit 3 [K03033]
  PSMD12 (102279603): 26S proteasome non-ATPase regulatory subunit 12 [K03035]
  PSMD11 (102266745): 26S proteasome non-ATPase regulatory subunit 11 [K03036]
  PSMD6 (102281977): 26S proteasome non-ATPase regulatory subunit 6 [K03037]
  PSMD7 (102280022): 26S proteasome non-ATPase regulatory subunit 7 [K03038]
  PSMD13 (102274269): 26S proteasome non-ATPase regulatory subunit 13 [K03039]
  PSMC2 (102266173): 26S proteasome regulatory subunit 7 [K03061]
  PSMC1 (102284281): 26S proteasome regulatory subunit 4 [K03062]
  PSMC4 (102266918): 26S proteasome regulatory subunit 6B [K03063]
  PSMC6 (102285542): 26S proteasome regulatory subunit 10B [K03064]
  PSMC3 (102277499): 26S proteasome regulatory subunit 6A [K03065]
  PSMC5 (102273025): 26S proteasome regulatory subunit 8 [K03066]
  102270403: TATA-box-binding protein [K03120]
  TBPL1 (102271474): TATA-box binding protein like 1 [K03120]
  TBPL2 (102272125): TATA-box binding protein like 2 [K03120]
  TBP (102283352): TATA-box binding protein [K03120]
  GTF2B (102268300): general transcription factor IIB [K03124]
  TRAF2 (102275265): TNF receptor-associated factor 2 [K03173; EC 2.3.2.27]
  CACNA1A (102266763): LOW QUALITY PROTEIN: voltage-dependent P/Q-type calcium channel subunit alpha-1A [K04344]
  MAP3K5 (102276849): LOW QUALITY PROTEIN: mitogen-activated protein kinase kinase kinase 5 [K04426; EC 2.7.11.25]
  MAPK9 (102266960): mitogen-activated protein kinase 9 isoform X1 [K04440; EC 2.7.11.24]
  MAPK10 (102272421): mitogen-activated protein kinase 10 [K04440; EC 2.7.11.24]
  MAPK8 (102277976): mitogen-activated protein kinase 8 isoform X1 [K04440; EC 2.7.11.24]
  AKT3 (102265427): RAC-gamma serine/threonine-protein kinase isoform X1 [K04456; EC 2.7.11.1]
  AKT2 (102275199): AKT serine/threonine kinase 2 [K04456; EC 2.7.11.1]
  AKT1 (102283212): RAC-alpha serine/threonine-protein kinase [K04456; EC 2.7.11.1]
  GRM1 (102280395): metabotropic glutamate receptor 1 isoform X1 [K04603]
  GNAQ (102287414): G protein subunit alpha q [K04634]
  SP1 (102282294): Sp1 transcription factor [K04684]
  KCNC3 (102266501): potassium voltage-gated channel Shaw-related subfamily C member 3 [K04889]
  KCND3 (102285468): potassium voltage-gated channel Shal-related subfamily D member 3 [K04893]
  ITPR1 (102269088): inositol 1,4,5-trisphosphate-gated calcium channel ITPR1 isoform X1 [K04958]
  ITPR2 (102269013): inositol 1,4,5-trisphosphate-gated calcium channel ITPR2 isoform X1 [K04959]
  ITPR3 (102271039): inositol 1,4,5-trisphosphate-gated calcium channel ITPR3 [K04960]
  RYR1 (102275567): ryanodine receptor 1 [K04961]
  TRPC3 (102273672): transient receptor potential cation channel subfamily C member 3 [K04966]
  GRIA1 (102268808): glutamate ionotropic receptor AMPA type subunit 1 [K05197]
  GRIA2 (102281980): glutamate ionotropic receptor AMPA type subunit 2 [K05198]
  GRIA3 (102274060): glutamate ionotropic receptor AMPA type subunit 3 [K05199]
  GRIN1 (102276953): glutamate receptor ionotropic, NMDA 1 isoform X1 [K05208]
  GRIN2A (102283831): glutamate receptor ionotropic, NMDA 2A isoform X1 [K05209]
  GRIN2B (102273574): glutamate receptor ionotropic, NMDA 2B [K05210]
  GRIN2C (102272710): LOW QUALITY PROTEIN: glutamate receptor ionotropic, NMDA 2C [K05211]
  GRIN2D (102266852): glutamate receptor ionotropic, NMDA 2D [K05212]
  GRIN3A (102278016): glutamate receptor ionotropic, NMDA 3A [K05213]
  GRIN3B (102284948): LOW QUALITY PROTEIN: glutamate receptor ionotropic, NMDA 3B [K05214]
  SLC1A6 (102266879): solute carrier family 1 member 6 [K05617]
  ATP2A1 (102278227): sarcoplasmic/endoplasmic reticulum calcium ATPase 1 [K05853; EC 7.2.2.10]
  ATP2A2 (102281077): sarcoplasmic/endoplasmic reticulum calcium ATPase 2 isoform X2 [K05853; EC 7.2.2.10]
  ATP2A3 (102287572): sarcoplasmic/endoplasmic reticulum calcium ATPase 3 isoform X1 [K05853; EC 7.2.2.10]
  PLCB4 (102264989): 1-phosphatidylinositol 4,5-bisphosphate phosphodiesterase beta-4 isoform X1 [K05858; EC 3.1.4.11]
  PLCB1 (102273347): 1-phosphatidylinositol 4,5-bisphosphate phosphodiesterase beta-1 isoform X1 [K05858; EC 3.1.4.11]
  PLCB3 (102276260): 1-phosphatidylinositol 4,5-bisphosphate phosphodiesterase beta-3 isoform X1 [K05858; EC 3.1.4.11]
  PLCB2 (102278948): LOW QUALITY PROTEIN: 1-phosphatidylinositol 4,5-bisphosphate phosphodiesterase beta-2 [K05858; EC 3.1.4.11]
  VDAC1 (102266916): non-selective voltage-gated ion channel VDAC1 [K05862]
  102276673: voltage-dependent anion channel protein 1 [K05862]
  SLC25A5 (102275932): ADP/ATP translocase 2 [K05863]
  SLC25A6 (102280125): ADP/ATP translocase 3 [K05863]
  SLC25A4 (102286445): ADP/ATP translocase 1 [K05863]
  SLC25A31 (102287077): ADP/ATP translocase 4 [K05863]
  RBPJ (102279459): recombining binding protein suppressor of hairless [K06053]
  RBPJL (102284690): recombining binding protein suppressor of hairless [K06053]
  RELN (102265040): reelin [K06249; EC 3.4.21.-]
  ADRM1 (102287800): proteasomal ubiquitin receptor ADRM1 [K06691]
  PSMD9 (102272891): 26S proteasome non-ATPase regulatory subunit 9 [K06693]
  MTOR (102281727): serine/threonine-protein kinase mTOR [K07203; EC 2.7.11.1]
  NFYA (102284701): nuclear transcription factor Y, alpha [K08064]
  ULK2 (102268847): serine/threonine-protein kinase ULK2 isoform X1 [K08269; EC 2.7.11.1]
  ATG13 (102270193): autophagy related 13 [K08331]
  PIK3R4 (102271813): phosphoinositide-3-kinase regulatory subunit 4 [K08333; EC 2.7.11.1]
  BECN2 (102266952): beclin 2 [K08334]
  BECN1 (102274484): beclin 1 [K08334]
  RORA (102265071): RAR-related orphan receptor alpha [K08532]
  102276866: cytochrome c [K08738]
  102277261: cytochrome c [K08738]
  CYCS (102277620): cytochrome c [K08738]
  102283393: cytochrome c [K08738]
  106700494: cytochrome c [K08738]
  ERN1 (102275172): serine/threonine-protein kinase/endoribonuclease IRE1 isoform X1 [K08852; EC 2.7.11.1, 3.1.26.-]
  102276454: mitochondrial inner membrane m-AAA protease component AFG3L1-like isoform X1 [K08956; EC 3.4.24.-]
  AFG3L2 (102285609): mitochondrial inner membrane m-AAA protease component AFG3L2 isoform X1 [K08956; EC 3.4.24.-]
  XBP1 (102267259): LOW QUALITY PROTEIN: X-box-binding protein 1 [K09027]
  MYOD1 (102270774): myogenic factor 3 [K09064]
  PPIF (102269922): peptidyl-prolyl cis-trans isomerase F, mitochondrial [K09565; EC 5.2.1.8]
  SEM1 (102268542): 26S proteasome complex subunit SEM1 [K10881]
  SEM1 (102272412): SEM1, 26S proteasome complex subunit [K10881]
  KAT5 (102278226): lysine acetyltransferase 5 [K11304; EC 2.3.1.48]
  102266912: LOW QUALITY PROTEIN: ataxin-3-like [K11863; EC 3.4.22.-]
  ATXN3 (102277662): ataxin-3 isoform X1 [K11863; EC 3.4.22.-]
  102287274: ataxin-3 [K11863; EC 3.4.22.-]
  NOP56 (102269636): nucleolar protein 56 [K14564]
  VDAC2 (102281314): voltage-dependent anion-selective channel protein 2 [K15040]
  VDAC3 (102280707): voltage-dependent anion-selective channel protein 3 [K15041]
  PDYN (102284537): prodynorphin [K15840]
  OPA1 (102288024): OPA1, mitochondrial dynamin like GTPase [K17079; EC 3.6.5.5]
  RB1CC1 (102281518): RB1 inducible coiled-coil 1 [K17589]
  TWNK (102282967): twinkle mtDNA helicase [K17680; EC 5.6.2.3]
  ATG14 (102268738): autophagy related 14 [K17889]
  ATG2A (102272084): autophagy related 2A [K17906]
  ATG2B (102279865): autophagy related 2B [K17906]
  WIPI1 (102277604): WD repeat domain, phosphoinositide interacting 1 [K17908]
  WIPI2 (102285764): WD repeat domain, phosphoinositide interacting 2 [K17908]
  PUM2 (102275981): pumilio RNA-binding family [K17943]
  PUM1 (102278749): pumilio RNA-binding family [K17943]
  AMBRA1 (102269275): autophagy and beclin 1 regulator 1 [K17985]
  ATXN10 (102284979): ataxin-10 [K19323]
  BEAN1 (102264580): protein BEAN1 [K19324]
  PRKCB (102274116): protein kinase C beta type isoform X1 [K19662; EC 2.7.11.13]
  PRKCG (102265831): protein kinase C gamma type [K19663; EC 2.7.11.13]
  ATG101 (102264526): autophagy related 101 [K19730]
  VLDLR (102268341): very low density lipoprotein receptor [K20053]
  DAB1 (102269016): DAB1, reelin adaptor protein [K20054]
  CIC (102268773): capicua transcriptional repressor [K20225]
  MCU (102264532): calcium uniporter protein, mitochondrial [K20858]
  NRBF2 (102272578): nuclear receptor binding factor 2 [K21246]
  ULK1 (102277562): serine/threonine-protein kinase ULK1 isoform X1 [K21357; EC 2.7.11.1]
  OMA1 (102268734): metalloendopeptidase OMA1, mitochondrial [K23010; EC 3.4.24.-]
  ATXN1 (102269167): ataxin 1 [K23616]
  ATXN1L (102277488): ataxin 1 like [K23616]
  ATXN2L (102276261): ataxin 2 like [K23625]
  ATXN2 (102279571): ataxin 2 [K23625]
  FGF14 (102281120): fibroblast growth factor 14 isoform X1 [K23920]
  SPTBN2 (102269667): spectrin beta, non-erythrocytic 2 [K23932]
